Organism: Nocardioides humilatus. Proteins placed by automatic annotation (unreviewed entries).

Member: glucosamine-1-phosphate N-acetyltransferase (EC 2.3.1.157); UDP-N-acetylglucosamine diphosphorylase (EC 2.7.7.23). Genes: glmU (F0U44_03565, A0A5B1LP29)
  alpha-D-glucosamine 1-phosphate + acetyl-CoA = N-acetyl-alpha-D-glucosamine 1-phosphate + CoA + H(+) [RHEA:13725]
  N-acetyl-alpha-D-glucosamine 1-phosphate + UTP + H(+) = UDP-N-acetyl-alpha-D-glucosamine + diphosphate [RHEA:13509]

Pathway: LPS lipid A biosynthesis (bacterial outer membrane biogenesis) in Nocardioides humilatus.
